One subsystem of Gut microbiome atlas model msp_1178, a genome-scale metabolic model of unclassified Muribaculaceae (metagenomic species pangenome msp_1178): 6 reactions.
The model file names no subsystems; reactions are grouped by the subsystem or pathway that their identifiers have in BiGG, VMH, KEGG or MetaCyc, so a group may be only a fragment of its pathway.

1. (S)-malate:NAD+ oxidoreductase, EC 1.1.1.37
   NAD + L-Malate ⇌ NADH + Oxaloacetate + H+  (cytosol)

2. Pyruvate:carbon-dioxide ligase (ADP-forming), EC 6.4.1.1
   ATP + Pyruvate + H2CO3 ⇌ ADP + Phosphate + Oxaloacetate + H+  (cytosol)

3. Succinate:CoA ligase (ADP-forming), EC 6.2.1.4, 6.2.1.5
   ATP + CoA + Succinate ⇌ ADP + Phosphate + Succinyl-CoA  (cytosol)

4. (S)-Malate hydro-lyase, EC 4.2.1.2
   L-Malate ⇌ H2O + Fumarate  (cytosol)

5. Succinate:ubiquinone oxidoreductase, EC 1.3.5.1
   Succinate + Q ⇌ Fumarate + QH2  (cytosol)

6. 2-oxoglutarate:ferredoxin oxidoreductase (decarboxylating), EC 1.2.7.3
   CoA + 2-Oxoglutarate + 2 Oxidizedferredoxin → CO2 + 2 H+ + Succinyl-CoA + 2 Reducedferredoxin  (cytosol)

Subsystem: Citrate cycle (TCA cycle)